Organism: Oryza sativa Japonica Group
Source: MapMan bin assignment (MapMan store resource 541)

Transcription factor (2):
LOC4332726 PHR2

Regulatory protein (5):
- LOC4334647 (SPX domain-containing protein 4-like)
- LOC4333078 (SPX domain-containing protein 5-like)
- LOC4341465 (SPX domain-containing protein 1-like)
- LOC4328654 (SPX domain-containing protein 2-like)
- LOC4348535 (SPX domain-containing protein 3-like)

MapMan bin: Nutrient uptake > phosphorus assimilation > phosphate signalling
Identifier: 25.3.1
Parent bin: Nutrient uptake > phosphorus assimilation
Child terms with annotated genes: Nutrient uptake > phosphorus assimilation > phosphate signalling > transcription factor (PHR1) (2); Nutrient uptake > phosphorus assimilation > phosphate signalling > regulatory protein (SPX) (5)
